Aminoacyl-tRNA biosynthesis - Sturnira hondurensis
KEGG pathway shon00970
Organism: Sturnira hondurensis (Eukaryotes > Animals > Mammals > Chiroptera)
Derived from the reference map by orthology, which does not show that the pathway is active here.
Class: Genetic Information Processing > Translation

Reactions
  L-Tyrosine => L-Tyrosyl-tRNA(Tyr). ATP + L-Tyrosine + tRNA(Tyr) <=> AMP + Diphosphate + L-Tyrosyl-tRNA(Tyr) (R02918, EC 6.1.1.1). Catalysed by tyrosyl-tRNA synthetase: YARS2 (118988432), YARS1 (118997713).
  L-Alanine => L-Alanyl-tRNA. ATP + L-Alanine + tRNA(Ala) <=> AMP + Diphosphate + L-Alanyl-tRNA (R03038, EC 6.1.1.7). Catalysed by alanyl-tRNA synthetase: AARS2 (118992227), AARS1 (118999230).
  L-Arginine => L-Arginyl-tRNA(Arg). ATP + L-Arginine + tRNA(Arg) <=> AMP + Diphosphate + L-Arginyl-tRNA(Arg) (R03646, EC 6.1.1.19). Catalysed by arginyl-tRNA synthetase: RARS2 (118982326), RARS1 (118994927).
  L-Asparagine => L-Asparaginyl-tRNA(Asn). ATP + L-Asparagine + tRNA(Asn) <=> AMP + Diphosphate + L-Asparaginyl-tRNA(Asn) (R03648, EC 6.1.1.22). Catalysed by asparaginyl-tRNA synthetase: NARS1 (118979026).
  L-Asparaginyl-tRNA(Asn) => L-Aspartyl-tRNA(Asn). L-Asparaginyl-tRNA(Asn) + L-Glutamate + Orthophosphate + ADP <=> L-Aspartyl-tRNA(Asn) + L-Glutamine + ATP + H2O (R04212, EC 6.3.5.6). Catalysed by aspartyl-tRNA(Asn)/glutamyl-tRNA(Gln) amidotransferase subunit A: QRSL1 (119000133); aspartyl-tRNA(Asn)/glutamyl-tRNA(Gln) amidotransferase subunit B: GATB (118995398); aspartyl-tRNA(Asn)/glutamyl-tRNA(Gln) amidotransferase subunit C: GATC (118991178).
  L-Cysteine => L-Cysteinyl-tRNA(Cys). ATP + L-Cysteine + tRNA(Cys) <=> AMP + Diphosphate + L-Cysteinyl-tRNA(Cys) (R03650, EC 6.1.1.16). Catalysed by cysteinyl-tRNA synthetase: CARS2 (118981569), CARS1 (118988317).
  L-Glutamine => Glutaminyl-tRNA. ATP + L-Glutamine + tRNA(Gln) <=> AMP + Diphosphate + Glutaminyl-tRNA (R03652, EC 6.1.1.18). Catalysed by glutaminyl-tRNA synthetase: QARS1 (118989493).
  Glutaminyl-tRNA => L-Glutamyl-tRNA(Gln). Glutaminyl-tRNA + L-Glutamate + Orthophosphate + ADP <=> L-Glutamyl-tRNA(Gln) + L-Glutamine + ATP + H2O (R03905, EC 6.3.5.7). Catalysed by aspartyl-tRNA(Asn)/glutamyl-tRNA(Gln) amidotransferase subunit A: QRSL1; aspartyl-tRNA(Asn)/glutamyl-tRNA(Gln) amidotransferase subunit B: GATB; aspartyl-tRNA(Asn)/glutamyl-tRNA(Gln) amidotransferase subunit C: GATC.
  Glycine => Glycyl-tRNA(Gly). ATP + Glycine + tRNA(Gly) <=> AMP + Diphosphate + Glycyl-tRNA(Gly) (R03654, EC 6.1.1.14). Catalysed by glycyl-tRNA synthetase: GARS1 (118983560).
  L-Histidine => L-Histidyl-tRNA(His). ATP + L-Histidine + tRNA(His) <=> AMP + Diphosphate + L-Histidyl-tRNA(His) (R03655, EC 6.1.1.21). Catalysed by histidyl-tRNA synthetase: HARS1 (118998158), HARS2 (118998168).
  L-Isoleucine => L-Isoleucyl-tRNA(Ile). ATP + L-Isoleucine + tRNA(Ile) <=> AMP + Diphosphate + L-Isoleucyl-tRNA(Ile) (R03656, EC 6.1.1.5). Catalysed by isoleucyl-tRNA synthetase: IARS1 (118980604), IARS2 (119003227).
  L-Leucine => L-Leucyl-tRNA. ATP + L-Leucine + tRNA(Leu) <=> AMP + Diphosphate + L-Leucyl-tRNA (R03657, EC 6.1.1.4). Catalysed by leucyl-tRNA synthetase: LARS2 (118976121), LARS1 (118986852).
  L-Lysine => L-Lysyl-tRNA. ATP + L-Lysine + tRNA(Lys) <=> AMP + Diphosphate + L-Lysyl-tRNA (R03658, EC 6.1.1.6). Catalysed by lysyl-tRNA synthetase, class II: KARS1 (118999204).
  L-Methionine => L-Methionyl-tRNA. ATP + L-Methionine + tRNA(Met) <=> AMP + Diphosphate + L-Methionyl-tRNA (R03659, EC 6.1.1.10). Catalysed by methionyl-tRNA synthetase: MARS1 (118975901), MARS2 (118985270).
  L-Methionyl-tRNA + 10-Formyltetrahydrofolate <=> Tetrahydrofolate + N-Formylmethionyl-tRNA (R03940, EC 2.1.2.9). Catalysed by methionyl-tRNA formyltransferase: MTFMT (118992312).
  L-Phenylalanine => L-Phenylalanyl-tRNA(Phe). ATP + L-Phenylalanine + tRNA(Phe) <=> AMP + Diphosphate + L-Phenylalanyl-tRNA(Phe) (R03660, EC 6.1.1.20). Catalysed by phenylalanyl-tRNA synthetase alpha chain: FARSA (118984116), FARS2 (118986415); phenylalanyl-tRNA synthetase beta chain: FARSB (118975322), 119002931.
  L-Proline => L-Prolyl-tRNA(Pro). ATP + L-Proline + tRNA(Pro) <=> AMP + Diphosphate + L-Prolyl-tRNA(Pro) (R03661, EC 6.1.1.15). Catalysed by prolyl-tRNA synthetase: PARS2 (118984956); bifunctional glutamyl/prolyl-tRNA synthetase: EPRS1 (119003126).
  L-Serine => L-Seryl-tRNA(Ser). ATP + L-Serine + tRNA(Ser) <=> AMP + Diphosphate + L-Seryl-tRNA(Ser) (R03662, EC 6.1.1.11). Catalysed by seryl-tRNA synthetase: SARS2 (118976308), SARS1 (118990047).
  L-Threonine => L-Threonyl-tRNA(Thr). ATP + L-Threonine + tRNA(Thr) <=> AMP + Diphosphate + L-Threonyl-tRNA(Thr) (R03663, EC 6.1.1.3). Catalysed by threonyl-tRNA synthetase: TARS3 (118992035), TARS1 (118998754).
  L-Tryptophan => L-Tryptophanyl-tRNA(Trp). ATP + L-Tryptophan + tRNA(Trp) <=> AMP + Diphosphate + L-Tryptophanyl-tRNA(Trp) (R03664, EC 6.1.1.2). Catalysed by tryptophanyl-tRNA synthetase: WARS1 (118976929), WARS2 (118981916).
  L-Valine => L-Valyl-tRNA(Val). ATP + L-Valine + tRNA(Val) <=> AMP + Diphosphate + L-Valyl-tRNA(Val) (R03665, EC 6.1.1.9). Catalysed by valyl-tRNA synthetase: VARS1 (118987565), VARS2 (118987604).
  L-Aspartate => L-Aspartyl-tRNA(Asp). tRNA(Asp) + L-Aspartate + ATP <=> L-Aspartyl-tRNA(Asp) + Diphosphate + AMP (R05577, EC 6.1.1.12). Catalysed by aspartyl-tRNA synthetase: DARS2 (118979039); aspartyl-tRNA synthetase: DARS1 (118974674).
  L-Glutamate => L-Glutamyl-tRNA(Glu). tRNA(Glu) + L-Glutamate + ATP <=> L-Glutamyl-tRNA(Glu) + Diphosphate + AMP (R05578, EC 6.1.1.17). Catalysed by glutamyl-tRNA synthetase: EARS2 (119003993); bifunctional glutamyl/prolyl-tRNA synthetase: EPRS1.
  L-Serine => L-Seryl-tRNA(Sec). ATP + L-Serine + tRNA(Sec) <=> AMP + Diphosphate + L-Seryl-tRNA(Sec) (R08218, EC 6.1.1.11). Catalysed by seryl-tRNA synthetase: SARS2, SARS1.
  L-Seryl-tRNA(Sec) => O-Phosphoseryl-tRNA(Sec). L-Seryl-tRNA(Sec) + ATP <=> O-Phosphoseryl-tRNA(Sec) + ADP (R08223, EC 2.7.1.164). Catalysed by O-phosphoseryl-tRNA(Sec) kinase: PSTK (118990531).
  O-Phosphoseryl-tRNA(Sec) => L-Selenocysteinyl-tRNA(Sec). O-Phosphoseryl-tRNA(Sec) + Selenophosphoric acid + H2O <=> L-Selenocysteinyl-tRNA(Sec) + 2 Orthophosphate (R08224, EC 2.9.1.2). Catalysed by O-phospho-L-seryl-tRNASec:L-selenocysteinyl-tRNA synthase: SEPSECS (118986128).
